Pathway: Cyanoamino acid metabolism - Bradyrhizobium brasilense CB627
KEGG pathway bbra00460
Organism: Bradyrhizobium brasilense CB627 (Prokaryotes > Bacteria > Alphaproteobacteria > Bradyrhizobium)
Genes are placed on KEGG's reference pathway by orthology. The organism may not use every step.
Class: Metabolism > Metabolism of other amino acids

## Reactions
  Formamide => Ammonia. Formamide + H2O <=> Formate + Ammonia (R00524, EC 3.5.1.49). Catalysed by formamidase: QA636_28900, QA636_31950.
  alpha-Aminopropiononitrile => Alanine. alpha-Aminopropiononitrile + 2 H2O <=> Alanine + Ammonia (R03542, EC 3.5.5.1). Catalysed by nitrilase: QA636_06465, QA636_20175, QA636_23045, QA636_25770.
  gamma-Amino-gamma-cyanobutanoate => Glutamate. gamma-Amino-gamma-cyanobutanoate + 2 H2O <=> Glutamate + Ammonia (R01887, EC 3.5.5.1). Catalysed by nitrilase: QA636_06465, QA636_20175, QA636_23045, QA636_25770.
  L-Asparagine => L-Aspartate. L-Asparagine + H2O <=> L-Aspartate + Ammonia (R00485, EC 3.5.1.1). Catalysed by L-asparaginase: QA636_06100.
  3-Cyano-L-alanine => gamma-Glutamyl-beta-cyanoalanine. 3-Cyano-L-alanine + L-Glutamate <=> gamma-Glutamyl-beta-cyanoalanine + H2O (R03970, EC 2.3.2.2). Catalysed by gamma-glutamyltranspeptidase / glutathione hydrolase: ggt (QA636_00320), ggt (QA636_01380), QA636_08410, ggt (QA636_09200), QA636_11120, ggt (QA636_26500), QA636_28715, QA636_31065.
  3-Aminopropiononitrile => gamma-Glutamyl-beta-aminopropiononitrile. 3-Aminopropiononitrile + L-Glutamate <=> gamma-Glutamyl-beta-aminopropiononitrile + H2O (R03971, EC 2.3.2.2). Catalysed by gamma-glutamyltranspeptidase / glutathione hydrolase: ggt, QA636_08410, QA636_11120, QA636_28715, QA636_31065.
  Dhurrin => (S)-4-Hydroxymandelonitrile. Dhurrin + H2O <=> (S)-4-Hydroxymandelonitrile + beta-D-Glucose (R10035, EC 3.2.1.21). Catalysed by beta-glucosidase: QA636_10460.
  Glycine <=> L-Serine. 5,10-Methylenetetrahydrofolate + Glycine + H2O <=> Tetrahydrofolate + L-Serine (R00945, EC 2.1.2.1). Catalysed by glycine hydroxymethyltransferase: glyA (QA636_20850), glyA (QA636_21825).
  Prunasin => Mandelonitrile. Prunasin + H2O <=> Mandelonitrile + D-Glucose (R02558, EC 3.2.1.21). Catalysed by beta-glucosidase: QA636_10460.
  Amygdalin => Prunasin. Prunasin + D-Glucose <=> Amygdalin + H2O (R02985, EC 3.2.1.21). Catalysed by beta-glucosidase: QA636_10460.
  Lotaustralin => (2R)-2-Hydroxy-2-methylbutanenitrile. Lotaustralin + H2O <=> (2R)-2-Hydroxy-2-methylbutanenitrile + beta-D-Glucose (R10039, EC 3.2.1.21). Catalysed by beta-glucosidase: QA636_10460.
  Linamarin => Acetone cyanohydrin. Linamarin + H2O <=> Acetone cyanohydrin + beta-D-Glucose (R10040, EC 3.2.1.21). Catalysed by beta-glucosidase: QA636_10460.
